Organism: Secundilactobacillus kimchicus JCM 15530. Proteins placed by automatic annotation (unreviewed entries).

Member: glucose-6-phosphate isomerase (EC 5.3.1.9). Genes: pgi (FC96_GL001884, A0A0R1HNR8)
  alpha-D-glucose 6-phosphate = beta-D-fructose 6-phosphate [RHEA:11816]
Member: triose-phosphate isomerase (EC 5.3.1.1). Genes: tpiA (FC96_GL001823, A0A0R1HNJ0)
  D-glyceraldehyde 3-phosphate = dihydroxyacetone phosphate [RHEA:18585]

Pathway: gluconeogenesis (carbohydrate biosynthesis) in Secundilactobacillus kimchicus JCM 15530.
